Type V secretion system in Luteimonas chenhongjianii 100111

Genome GCF_002327105.1 (Gammaproteobacteria); 4 of 4 orthologous groups present.

- FhaC, Two-partner (type Vb) secretion system  protein, HlyB/FhaC/ShlB/HecB family (COG2831): CNR27_RS07885 (WP_179948157.1, 534 aa)
- TamB, Autotransporter translocation and assembly protein TamB (COG2911): CNR27_RS01855 (WP_096296674.1, 1315 aa)
- Hia, Type Vc autotransporter adhesin, Ata/Hia family (COG5295): CNR27_RS15210 (WP_245815754.1, 2811 aa)
- EstA, Secreted esterase EstA, contains T5SS autotransporter beta-barrel domain (COG5571): CNR27_RS13860 (WP_096299682.1, 619 aa)
